A KEGG organism pathway
Organism: Amaranthus tricolor (tampala) (Eukaryotes > Plants > Eudicots > Amaranth family) (part 3 of 6)
Projected from a reference pathway through KEGG orthologs, so not all of it need apply to this organism.

[Genes]
130816618: large subunit 5S ribosomal RNA [K01981]
130816619: large subunit 5S ribosomal RNA [K01981]
130816620: large subunit 5S ribosomal RNA [K01981]
130816621: large subunit 5S ribosomal RNA [K01981]
130816622: large subunit 5S ribosomal RNA [K01981]
130816623: large subunit 5S ribosomal RNA [K01981]
130816625: large subunit 5S ribosomal RNA [K01981]
130816626: large subunit 5S ribosomal RNA [K01981]
130816627: large subunit 5S ribosomal RNA [K01981]
130816628: large subunit 5S ribosomal RNA [K01981]
130816629: large subunit 5S ribosomal RNA [K01981]
130816630: large subunit 5S ribosomal RNA [K01981]
130816631: large subunit 5S ribosomal RNA [K01981]
130816632: large subunit 5S ribosomal RNA [K01981]
130816633: large subunit 5S ribosomal RNA [K01981]
130816634: large subunit 5S ribosomal RNA [K01981]
130816635: large subunit 5S ribosomal RNA [K01981]
130816636: large subunit 5S ribosomal RNA [K01981]
130816637: large subunit 5S ribosomal RNA [K01981]
130816638: large subunit 5S ribosomal RNA [K01981]
130816639: large subunit 5S ribosomal RNA [K01981]
130816640: large subunit 5S ribosomal RNA [K01981]
130816641: large subunit 5S ribosomal RNA [K01981]
130816642: large subunit 5S ribosomal RNA [K01981]
130816643: large subunit 5S ribosomal RNA [K01981]
130816644: large subunit 5S ribosomal RNA [K01981]
130816645: large subunit 5S ribosomal RNA [K01981]
130816646: large subunit 5S ribosomal RNA [K01981]
130816647: large subunit 5S ribosomal RNA [K01981]
130816648: large subunit 5S ribosomal RNA [K01981]
130816649: large subunit 5S ribosomal RNA [K01981]
130816651: large subunit 5S ribosomal RNA [K01981]
130816652: large subunit 5S ribosomal RNA [K01981]
130816653: large subunit 5S ribosomal RNA [K01981]
130816654: large subunit 5S ribosomal RNA [K01981]
130816655: large subunit 5S ribosomal RNA [K01981]
130816656: large subunit 5S ribosomal RNA [K01981]
130816657: large subunit 5S ribosomal RNA [K01981]
130816658: large subunit 5S ribosomal RNA [K01981]
130816659: large subunit 5S ribosomal RNA [K01981]
130816660: large subunit 5S ribosomal RNA [K01981]
130816661: large subunit 5S ribosomal RNA [K01981]
130816662: large subunit 5S ribosomal RNA [K01981]
130816663: large subunit 5S ribosomal RNA [K01981]
130816664: large subunit 5S ribosomal RNA [K01981]
130816665: large subunit 5S ribosomal RNA [K01981]
130816667: large subunit 5S ribosomal RNA [K01981]
130816668: large subunit 5S ribosomal RNA [K01981]
130816669: large subunit 5S ribosomal RNA [K01981]
130816670: large subunit 5S ribosomal RNA [K01981]
130816671: large subunit 5S ribosomal RNA [K01981]
130816672: large subunit 5S ribosomal RNA [K01981]
130816673: large subunit 5S ribosomal RNA [K01981]
130816674: large subunit 5S ribosomal RNA [K01981]
130816675: large subunit 5S ribosomal RNA [K01981]
130816676: large subunit 5S ribosomal RNA [K01981]
130816677: large subunit 5S ribosomal RNA [K01981]
130816678: large subunit 5S ribosomal RNA [K01981]
130816679: large subunit 5S ribosomal RNA [K01981]
130816680: large subunit 5S ribosomal RNA [K01981]
130816681: large subunit 5S ribosomal RNA [K01981]
130816682: large subunit 5S ribosomal RNA [K01981]
130816683: large subunit 5S ribosomal RNA [K01981]
130816684: large subunit 5S ribosomal RNA [K01981]
130816685: large subunit 5S ribosomal RNA [K01981]
130816686: large subunit 5S ribosomal RNA [K01981]
130816687: large subunit 5S ribosomal RNA [K01981]
130816688: large subunit 5S ribosomal RNA [K01981]
130816689: large subunit 5S ribosomal RNA [K01981]
130816690: large subunit 5S ribosomal RNA [K01981]
130816691: large subunit 5S ribosomal RNA [K01981]
130816692: large subunit 5S ribosomal RNA [K01981]
130816693: large subunit 5S ribosomal RNA [K01981]
130816694: large subunit 5S ribosomal RNA [K01981]
130816695: large subunit 5S ribosomal RNA [K01981]
130816696: large subunit 5S ribosomal RNA [K01981]
130816697: large subunit 5S ribosomal RNA [K01981]
130816698: large subunit 5S ribosomal RNA [K01981]
130816699: large subunit 5S ribosomal RNA [K01981]
130816700: large subunit 5S ribosomal RNA [K01981]
130816701: large subunit 5S ribosomal RNA [K01981]
130816702: large subunit 5S ribosomal RNA [K01981]
130816703: large subunit 5S ribosomal RNA [K01981]
130816704: large subunit 5S ribosomal RNA [K01981]
130816705: large subunit 5S ribosomal RNA [K01981]
130816706: large subunit 5S ribosomal RNA [K01981]
130816707: large subunit 5S ribosomal RNA [K01981]
130816708: large subunit 5S ribosomal RNA [K01981]
130816709: large subunit 5S ribosomal RNA [K01981]
130816710: large subunit 5S ribosomal RNA [K01981]
130816711: large subunit 5S ribosomal RNA [K01981]
130816713: large subunit 5S ribosomal RNA [K01981]
130816714: large subunit 5S ribosomal RNA [K01981]
130816715: large subunit 5S ribosomal RNA [K01981]
130816716: large subunit 5S ribosomal RNA [K01981]
130816717: large subunit 5S ribosomal RNA [K01981]
130816718: large subunit 5S ribosomal RNA [K01981]
130816719: large subunit 5S ribosomal RNA [K01981]
130816720: large subunit 5S ribosomal RNA [K01981]
130816721: large subunit 5S ribosomal RNA [K01981]
130816722: large subunit 5S ribosomal RNA [K01981]
130816723: large subunit 5S ribosomal RNA [K01981]
130816724: large subunit 5S ribosomal RNA [K01981]
130816725: large subunit 5S ribosomal RNA [K01981]
130816726: large subunit 5S ribosomal RNA [K01981]
130816727: large subunit 5S ribosomal RNA [K01981]
130816728: large subunit 5S ribosomal RNA [K01981]
130816733: large subunit 5S ribosomal RNA [K01981]
130816745: large subunit 5S ribosomal RNA [K01981]
130816756: large subunit 5S ribosomal RNA [K01981]
130816767: large subunit 5S ribosomal RNA [K01981]
130816778: large subunit 5S ribosomal RNA [K01981]
130816780: large subunit 5S ribosomal RNA [K01981]
130816781: large subunit 5S ribosomal RNA [K01981]
130816782: large subunit 5S ribosomal RNA [K01981]
130816783: large subunit 5S ribosomal RNA [K01981]
130816784: large subunit 5S ribosomal RNA [K01981]
130816785: large subunit 5S ribosomal RNA [K01981]
130816786: large subunit 5S ribosomal RNA [K01981]
130816787: large subunit 5S ribosomal RNA [K01981]
130816788: large subunit 5S ribosomal RNA [K01981]
130816789: large subunit 5S ribosomal RNA [K01981]
130816790: large subunit 5S ribosomal RNA [K01981]
130816791: large subunit 5S ribosomal RNA [K01981]
130816792: large subunit 5S ribosomal RNA [K01981]
130816793: large subunit 5S ribosomal RNA [K01981]
130816794: large subunit 5S ribosomal RNA [K01981]
130816796: large subunit 5S ribosomal RNA [K01981]
130816797: large subunit 5S ribosomal RNA [K01981]
130816798: large subunit 5S ribosomal RNA [K01981]
130816799: large subunit 5S ribosomal RNA [K01981]
130816800: large subunit 5S ribosomal RNA [K01981]
130816801: large subunit 5S ribosomal RNA [K01981]
130816802: large subunit 5S ribosomal RNA [K01981]
130816803: large subunit 5S ribosomal RNA [K01981]
130816804: large subunit 5S ribosomal RNA [K01981]
130816805: large subunit 5S ribosomal RNA [K01981]
130816806: large subunit 5S ribosomal RNA [K01981]
130816807: large subunit 5S ribosomal RNA [K01981]
130816808: large subunit 5S ribosomal RNA [K01981]
130816809: large subunit 5S ribosomal RNA [K01981]
130816810: large subunit 5S ribosomal RNA [K01981]
130816812: large subunit 5S ribosomal RNA [K01981]
130816813: large subunit 5S ribosomal RNA [K01981]
130816814: large subunit 5S ribosomal RNA [K01981]
130816815: large subunit 5S ribosomal RNA [K01981]
130816816: large subunit 5S ribosomal RNA [K01981]
130816817: large subunit 5S ribosomal RNA [K01981]
130816818: large subunit 5S ribosomal RNA [K01981]
130816819: large subunit 5S ribosomal RNA [K01981]
130816820: large subunit 5S ribosomal RNA [K01981]
130816821: large subunit 5S ribosomal RNA [K01981]
130816822: large subunit 5S ribosomal RNA [K01981]
130816823: large subunit 5S ribosomal RNA [K01981]
130816824: large subunit 5S ribosomal RNA [K01981]
130816825: large subunit 5S ribosomal RNA [K01981]
130816826: large subunit 5S ribosomal RNA [K01981]
130816827: large subunit 5S ribosomal RNA [K01981]
130816828: large subunit 5S ribosomal RNA [K01981]
130816829: large subunit 5S ribosomal RNA [K01981]
130816830: large subunit 5S ribosomal RNA [K01981]
130816831: large subunit 5S ribosomal RNA [K01981]
130816832: large subunit 5S ribosomal RNA [K01981]
130816833: large subunit 5S ribosomal RNA [K01981]
130816834: large subunit 5S ribosomal RNA [K01981]
130816835: large subunit 5S ribosomal RNA [K01981]
130816836: large subunit 5S ribosomal RNA [K01981]
130816838: large subunit 5S ribosomal RNA [K01981]
130816839: large subunit 5S ribosomal RNA [K01981]
130816840: large subunit 5S ribosomal RNA [K01981]
130816841: large subunit 5S ribosomal RNA [K01981]
130816842: large subunit 5S ribosomal RNA [K01981]
130816843: large subunit 5S ribosomal RNA [K01981]
130816844: large subunit 5S ribosomal RNA [K01981]
130816845: large subunit 5S ribosomal RNA [K01981]
130816846: large subunit 5S ribosomal RNA [K01981]
130816847: large subunit 5S ribosomal RNA [K01981]
130816848: large subunit 5S ribosomal RNA [K01981]
130816849: large subunit 5S ribosomal RNA [K01981]
130816850: large subunit 5S ribosomal RNA [K01981]
130816851: large subunit 5S ribosomal RNA [K01981]
130816852: large subunit 5S ribosomal RNA [K01981]
130816854: large subunit 5S ribosomal RNA [K01981]
130816855: large subunit 5S ribosomal RNA [K01981]
130816856: large subunit 5S ribosomal RNA [K01981]
130816857: large subunit 5S ribosomal RNA [K01981]
130816858: large subunit 5S ribosomal RNA [K01981]
130816859: large subunit 5S ribosomal RNA [K01981]
130816860: large subunit 5S ribosomal RNA [K01981]
130816861: large subunit 5S ribosomal RNA [K01981]
130816862: large subunit 5S ribosomal RNA [K01981]
130816863: large subunit 5S ribosomal RNA [K01981]
130816864: large subunit 5S ribosomal RNA [K01981]
130816865: large subunit 5S ribosomal RNA [K01981]
130816866: large subunit 5S ribosomal RNA [K01981]
130816867: large subunit 5S ribosomal RNA [K01981]
130816868: large subunit 5S ribosomal RNA [K01981]
130816869: large subunit 5S ribosomal RNA [K01981]
130816870: large subunit 5S ribosomal RNA [K01981]
130816871: large subunit 5S ribosomal RNA [K01981]
130816872: large subunit 5S ribosomal RNA [K01981]
130816873: large subunit 5S ribosomal RNA [K01981]
130816875: large subunit 5S ribosomal RNA [K01981]
130816876: large subunit 5S ribosomal RNA [K01981]
130816877: large subunit 5S ribosomal RNA [K01981]
130816878: large subunit 5S ribosomal RNA [K01981]
130816879: large subunit 5S ribosomal RNA [K01981]
130816880: large subunit 5S ribosomal RNA [K01981]
130816881: large subunit 5S ribosomal RNA [K01981]
130816882: large subunit 5S ribosomal RNA [K01981]
130816883: large subunit 5S ribosomal RNA [K01981]
130816884: large subunit 5S ribosomal RNA [K01981]
130816885: large subunit 5S ribosomal RNA [K01981]
130816886: large subunit 5S ribosomal RNA [K01981]
130816887: large subunit 5S ribosomal RNA [K01981]
130816888: large subunit 5S ribosomal RNA [K01981]
130816889: large subunit 5S ribosomal RNA [K01981]
130816890: large subunit 5S ribosomal RNA [K01981]
130816891: large subunit 5S ribosomal RNA [K01981]
130816892: large subunit 5S ribosomal RNA [K01981]
130816893: large subunit 5S ribosomal RNA [K01981]
130816894: large subunit 5S ribosomal RNA [K01981]
130816895: large subunit 5S ribosomal RNA [K01981]
130816896: large subunit 5S ribosomal RNA [K01981]
130816897: large subunit 5S ribosomal RNA [K01981]
130816898: large subunit 5S ribosomal RNA [K01981]
130816899: large subunit 5S ribosomal RNA [K01981]
130816901: large subunit 5S ribosomal RNA [K01981]
130816902: large subunit 5S ribosomal RNA [K01981]
130816903: large subunit 5S ribosomal RNA [K01981]
130816904: large subunit 5S ribosomal RNA [K01981]
130816905: large subunit 5S ribosomal RNA [K01981]
130816906: large subunit 5S ribosomal RNA [K01981]
130816907: large subunit 5S ribosomal RNA [K01981]
130816908: large subunit 5S ribosomal RNA [K01981]
130816909: large subunit 5S ribosomal RNA [K01981]
130816910: large subunit 5S ribosomal RNA [K01981]
130816911: large subunit 5S ribosomal RNA [K01981]
130816912: large subunit 5S ribosomal RNA [K01981]
130816913: large subunit 5S ribosomal RNA [K01981]
130816914: large subunit 5S ribosomal RNA [K01981]
130816915: large subunit 5S ribosomal RNA [K01981]
130816917: large subunit 5S ribosomal RNA [K01981]
130816918: large subunit 5S ribosomal RNA [K01981]
130816919: large subunit 5S ribosomal RNA [K01981]
130816920: large subunit 5S ribosomal RNA [K01981]
130816921: large subunit 5S ribosomal RNA [K01981]
130816922: large subunit 5S ribosomal RNA [K01981]
130816923: large subunit 5S ribosomal RNA [K01981]
130816924: large subunit 5S ribosomal RNA [K01981]
130816925: large subunit 5S ribosomal RNA [K01981]
130816926: large subunit 5S ribosomal RNA [K01981]
130816927: large subunit 5S ribosomal RNA [K01981]
130816928: large subunit 5S ribosomal RNA [K01981]
130816929: large subunit 5S ribosomal RNA [K01981]
130816930: large subunit 5S ribosomal RNA [K01981]
130816931: large subunit 5S ribosomal RNA [K01981]
130816933: large subunit 5S ribosomal RNA [K01981]
130816934: large subunit 5S ribosomal RNA [K01981]
130816935: large subunit 5S ribosomal RNA [K01981]
130816936: large subunit 5S ribosomal RNA [K01981]
130816937: large subunit 5S ribosomal RNA [K01981]
130816938: large subunit 5S ribosomal RNA [K01981]
130816939: large subunit 5S ribosomal RNA [K01981]
130816940: large subunit 5S ribosomal RNA [K01981]
130816941: large subunit 5S ribosomal RNA [K01981]
130816942: large subunit 5S ribosomal RNA [K01981]
130816943: large subunit 5S ribosomal RNA [K01981]
130816944: large subunit 5S ribosomal RNA [K01981]
130816945: large subunit 5S ribosomal RNA [K01981]
130816946: large subunit 5S ribosomal RNA [K01981]
130816947: large subunit 5S ribosomal RNA [K01981]
130816949: large subunit 5S ribosomal RNA [K01981]
130816950: large subunit 5S ribosomal RNA [K01981]
130816951: large subunit 5S ribosomal RNA [K01981]
130816952: large subunit 5S ribosomal RNA [K01981]
130816953: large subunit 5S ribosomal RNA [K01981]
130816954: large subunit 5S ribosomal RNA [K01981]
130816955: large subunit 5S ribosomal RNA [K01981]
130816956: large subunit 5S ribosomal RNA [K01981]
130816957: large subunit 5S ribosomal RNA [K01981]
130816958: large subunit 5S ribosomal RNA [K01981]
130816959: large subunit 5S ribosomal RNA [K01981]
130816960: large subunit 5S ribosomal RNA [K01981]
130816961: large subunit 5S ribosomal RNA [K01981]
130816962: large subunit 5S ribosomal RNA [K01981]
130816963: large subunit 5S ribosomal RNA [K01981]
130816965: large subunit 5S ribosomal RNA [K01981]
130816966: large subunit 5S ribosomal RNA [K01981]
130816967: large subunit 5S ribosomal RNA [K01981]
130816968: large subunit 5S ribosomal RNA [K01981]
130816969: large subunit 5S ribosomal RNA [K01981]
130816970: large subunit 5S ribosomal RNA [K01981]
130816971: large subunit 5S ribosomal RNA [K01981]
130816972: large subunit 5S ribosomal RNA [K01981]
130816973: large subunit 5S ribosomal RNA [K01981]
130816974: large subunit 5S ribosomal RNA [K01981]
130816975: large subunit 5S ribosomal RNA [K01981]
130816976: large subunit 5S ribosomal RNA [K01981]
130816977: large subunit 5S ribosomal RNA [K01981]
130816978: large subunit 5S ribosomal RNA [K01981]
130816979: large subunit 5S ribosomal RNA [K01981]
130816980: large subunit 5S ribosomal RNA [K01981]
130816981: large subunit 5S ribosomal RNA [K01981]
130816982: large subunit 5S ribosomal RNA [K01981]
130816983: large subunit 5S ribosomal RNA [K01981]
130816984: large subunit 5S ribosomal RNA [K01981]
130816985: large subunit 5S ribosomal RNA [K01981]
130816986: large subunit 5S ribosomal RNA [K01981]
130816987: large subunit 5S ribosomal RNA [K01981]
130816988: large subunit 5S ribosomal RNA [K01981]
130816989: large subunit 5S ribosomal RNA [K01981]
130816991: large subunit 5S ribosomal RNA [K01981]
130816992: large subunit 5S ribosomal RNA [K01981]
130816993: large subunit 5S ribosomal RNA [K01981]
130816994: large subunit 5S ribosomal RNA [K01981]
130816995: large subunit 5S ribosomal RNA [K01981]
130816996: large subunit 5S ribosomal RNA [K01981]
130816997: large subunit 5S ribosomal RNA [K01981]
130816998: large subunit 5S ribosomal RNA [K01981]
130816999: large subunit 5S ribosomal RNA [K01981]
130817000: large subunit 5S ribosomal RNA [K01981]
130817002: large subunit 5S ribosomal RNA [K01981]
130817003: large subunit 5S ribosomal RNA [K01981]
130817004: large subunit 5S ribosomal RNA [K01981]
130817005: large subunit 5S ribosomal RNA [K01981]
130817006: large subunit 5S ribosomal RNA [K01981]
130817008: large subunit 5S ribosomal RNA [K01981]
130817009: large subunit 5S ribosomal RNA [K01981]
130817010: large subunit 5S ribosomal RNA [K01981]
130817011: large subunit 5S ribosomal RNA [K01981]
130817012: large subunit 5S ribosomal RNA [K01981]
130817013: large subunit 5S ribosomal RNA [K01981]
130817014: large subunit 5S ribosomal RNA [K01981]
130817015: large subunit 5S ribosomal RNA [K01981]
130817016: large subunit 5S ribosomal RNA [K01981]
130817017: large subunit 5S ribosomal RNA [K01981]
130817018: large subunit 5S ribosomal RNA [K01981]
130817019: large subunit 5S ribosomal RNA [K01981]
130817020: large subunit 5S ribosomal RNA [K01981]
130817021: large subunit 5S ribosomal RNA [K01981]
130817022: large subunit 5S ribosomal RNA [K01981]
130817024: large subunit 5S ribosomal RNA [K01981]
130817025: large subunit 5S ribosomal RNA [K01981]
130817026: large subunit 5S ribosomal RNA [K01981]
130817027: large subunit 5S ribosomal RNA [K01981]
130817028: large subunit 5S ribosomal RNA [K01981]
130817029: large subunit 5S ribosomal RNA [K01981]
130817030: large subunit 5S ribosomal RNA [K01981]
130817031: large subunit 5S ribosomal RNA [K01981]
130817032: large subunit 5S ribosomal RNA [K01981]
130817033: large subunit 5S ribosomal RNA [K01981]
130817034: large subunit 5S ribosomal RNA [K01981]
130817035: large subunit 5S ribosomal RNA [K01981]
130817036: large subunit 5S ribosomal RNA [K01981]
130817037: large subunit 5S ribosomal RNA [K01981]
130817038: large subunit 5S ribosomal RNA [K01981]
130817040: large subunit 5S ribosomal RNA [K01981]
130817041: large subunit 5S ribosomal RNA [K01981]
130817042: large subunit 5S ribosomal RNA [K01981]
130817043: large subunit 5S ribosomal RNA [K01981]
130817044: large subunit 5S ribosomal RNA [K01981]
130817045: large subunit 5S ribosomal RNA [K01981]
130817046: large subunit 5S ribosomal RNA [K01981]
130817047: large subunit 5S ribosomal RNA [K01981]
130817048: large subunit 5S ribosomal RNA [K01981]
130817049: large subunit 5S ribosomal RNA [K01981]
130817050: large subunit 5S ribosomal RNA [K01981]
130817051: large subunit 5S ribosomal RNA [K01981]
130817052: large subunit 5S ribosomal RNA [K01981]
130817053: large subunit 5S ribosomal RNA [K01981]
130817054: large subunit 5S ribosomal RNA [K01981]
130817056: large subunit 5S ribosomal RNA [K01981]
130817057: large subunit 5S ribosomal RNA [K01981]
130817058: large subunit 5S ribosomal RNA [K01981]
130817059: large subunit 5S ribosomal RNA [K01981]
130817060: large subunit 5S ribosomal RNA [K01981]
130817061: large subunit 5S ribosomal RNA [K01981]
130817062: large subunit 5S ribosomal RNA [K01981]
130817063: large subunit 5S ribosomal RNA [K01981]
130817064: large subunit 5S ribosomal RNA [K01981]
130817065: large subunit 5S ribosomal RNA [K01981]
130817066: large subunit 5S ribosomal RNA [K01981]
130817067: large subunit 5S ribosomal RNA [K01981]
130817068: large subunit 5S ribosomal RNA [K01981]
130817069: large subunit 5S ribosomal RNA [K01981]
130817070: large subunit 5S ribosomal RNA [K01981]
130817072: large subunit 5S ribosomal RNA [K01981]
130817073: large subunit 5S ribosomal RNA [K01981]
130817074: large subunit 5S ribosomal RNA [K01981]
130817075: large subunit 5S ribosomal RNA [K01981]
130817076: large subunit 5S ribosomal RNA [K01981]
130817077: large subunit 5S ribosomal RNA [K01981]
130817078: large subunit 5S ribosomal RNA [K01981]
130817079: large subunit 5S ribosomal RNA [K01981]
130817080: large subunit 5S ribosomal RNA [K01981]
130817081: large subunit 5S ribosomal RNA [K01981]
130817082: large subunit 5S ribosomal RNA [K01981]
130817083: large subunit 5S ribosomal RNA [K01981]
130817084: large subunit 5S ribosomal RNA [K01981]
130817085: large subunit 5S ribosomal RNA [K01981]
130817086: large subunit 5S ribosomal RNA [K01981]
130817088: large subunit 5S ribosomal RNA [K01981]
130817089: large subunit 5S ribosomal RNA [K01981]
130817090: large subunit 5S ribosomal RNA [K01981]
130817091: large subunit 5S ribosomal RNA [K01981]
130817092: large subunit 5S ribosomal RNA [K01981]
130817093: large subunit 5S ribosomal RNA [K01981]
130817094: large subunit 5S ribosomal RNA [K01981]
130817095: large subunit 5S ribosomal RNA [K01981]
130817096: large subunit 5S ribosomal RNA [K01981]
130817097: large subunit 5S ribosomal RNA [K01981]
130817098: large subunit 5S ribosomal RNA [K01981]
130817099: large subunit 5S ribosomal RNA [K01981]
130817100: large subunit 5S ribosomal RNA [K01981]
130817101: large subunit 5S ribosomal RNA [K01981]
130817102: large subunit 5S ribosomal RNA [K01981]
130817104: large subunit 5S ribosomal RNA [K01981]
130817105: large subunit 5S ribosomal RNA [K01981]
130817106: large subunit 5S ribosomal RNA [K01981]
130817107: large subunit 5S ribosomal RNA [K01981]
130817108: large subunit 5S ribosomal RNA [K01981]
130817109: large subunit 5S ribosomal RNA [K01981]
130817110: large subunit 5S ribosomal RNA [K01981]
130817111: large subunit 5S ribosomal RNA [K01981]
130817112: large subunit 5S ribosomal RNA [K01981]
130817113: large subunit 5S ribosomal RNA [K01981]
130817114: large subunit 5S ribosomal RNA [K01981]
130817115: large subunit 5S ribosomal RNA [K01981]
130817116: large subunit 5S ribosomal RNA [K01981]
130817117: large subunit 5S ribosomal RNA [K01981]
130817118: large subunit 5S ribosomal RNA [K01981]
130817120: large subunit 5S ribosomal RNA [K01981]
130817121: large subunit 5S ribosomal RNA [K01981]
130817122: large subunit 5S ribosomal RNA [K01981]
130817123: large subunit 5S ribosomal RNA [K01981]
130817124: large subunit 5S ribosomal RNA [K01981]
130817125: large subunit 5S ribosomal RNA [K01981]
130817126: large subunit 5S ribosomal RNA [K01981]
130817127: large subunit 5S ribosomal RNA [K01981]
130817128: large subunit 5S ribosomal RNA [K01981]
130817129: large subunit 5S ribosomal RNA [K01981]
130817130: large subunit 5S ribosomal RNA [K01981]
130817131: large subunit 5S ribosomal RNA [K01981]
130817132: large subunit 5S ribosomal RNA [K01981]
130817133: large subunit 5S ribosomal RNA [K01981]
130817134: large subunit 5S ribosomal RNA [K01981]
130817136: large subunit 5S ribosomal RNA [K01981]
130817137: large subunit 5S ribosomal RNA [K01981]
130817138: large subunit 5S ribosomal RNA [K01981]
130817139: large subunit 5S ribosomal RNA [K01981]
130817140: large subunit 5S ribosomal RNA [K01981]
130817141: large subunit 5S ribosomal RNA [K01981]
130817142: large subunit 5S ribosomal RNA [K01981]
130817143: large subunit 5S ribosomal RNA [K01981]
130817144: large subunit 5S ribosomal RNA [K01981]
130817145: large subunit 5S ribosomal RNA [K01981]
130817146: large subunit 5S ribosomal RNA [K01981]
130817147: large subunit 5S ribosomal RNA [K01981]
130817148: large subunit 5S ribosomal RNA [K01981]
130817149: large subunit 5S ribosomal RNA [K01981]
130817150: large subunit 5S ribosomal RNA [K01981]
130817152: large subunit 5S ribosomal RNA [K01981]
130817153: large subunit 5S ribosomal RNA [K01981]
130817154: large subunit 5S ribosomal RNA [K01981]
130817155: large subunit 5S ribosomal RNA [K01981]
130817156: large subunit 5S ribosomal RNA [K01981]
130817157: large subunit 5S ribosomal RNA [K01981]
130817158: large subunit 5S ribosomal RNA [K01981]
130817159: large subunit 5S ribosomal RNA [K01981]
130817160: large subunit 5S ribosomal RNA [K01981]
130817161: large subunit 5S ribosomal RNA [K01981]
130817162: large subunit 5S ribosomal RNA [K01981]
130817163: large subunit 5S ribosomal RNA [K01981]
130817164: large subunit 5S ribosomal RNA [K01981]
130817165: large subunit 5S ribosomal RNA [K01981]
130817166: large subunit 5S ribosomal RNA [K01981]
130817168: large subunit 5S ribosomal RNA [K01981]
130817169: large subunit 5S ribosomal RNA [K01981]
130817170: large subunit 5S ribosomal RNA [K01981]
130817171: large subunit 5S ribosomal RNA [K01981]
130817172: large subunit 5S ribosomal RNA [K01981]
130817173: large subunit 5S ribosomal RNA [K01981]
130817174: large subunit 5S ribosomal RNA [K01981]
130817175: large subunit 5S ribosomal RNA [K01981]
130817176: large subunit 5S ribosomal RNA [K01981]
130817177: large subunit 5S ribosomal RNA [K01981]
130817178: large subunit 5S ribosomal RNA [K01981]
130817179: large subunit 5S ribosomal RNA [K01981]
130817180: large subunit 5S ribosomal RNA [K01981]
130817181: large subunit 5S ribosomal RNA [K01981]
130817182: large subunit 5S ribosomal RNA [K01981]
130817184: large subunit 5S ribosomal RNA [K01981]
130817185: large subunit 5S ribosomal RNA [K01981]
130817186: large subunit 5S ribosomal RNA [K01981]
130817187: large subunit 5S ribosomal RNA [K01981]
130817188: large subunit 5S ribosomal RNA [K01981]
130817189: large subunit 5S ribosomal RNA [K01981]
130817190: large subunit 5S ribosomal RNA [K01981]
130817191: large subunit 5S ribosomal RNA [K01981]
130817192: large subunit 5S ribosomal RNA [K01981]
130817193: large subunit 5S ribosomal RNA [K01981]
130817194: large subunit 5S ribosomal RNA [K01981]
130817195: large subunit 5S ribosomal RNA [K01981]
130817196: large subunit 5S ribosomal RNA [K01981]
130817197: large subunit 5S ribosomal RNA [K01981]
130817198: large subunit 5S ribosomal RNA [K01981]
130817199: large subunit 5S ribosomal RNA [K01981]
130817200: large subunit 5S ribosomal RNA [K01981]
130817201: large subunit 5S ribosomal RNA [K01981]
130817202: large subunit 5S ribosomal RNA [K01981]
130817203: large subunit 5S ribosomal RNA [K01981]
130817204: large subunit 5S ribosomal RNA [K01981]
130817205: large subunit 5S ribosomal RNA [K01981]
130817206: large subunit 5S ribosomal RNA [K01981]
130817207: large subunit 5S ribosomal RNA [K01981]
130817208: large subunit 5S ribosomal RNA [K01981]
130817209: large subunit 5S ribosomal RNA [K01981]
130817210: large subunit 5S ribosomal RNA [K01981]
130817211: large subunit 5S ribosomal RNA [K01981]
130817212: large subunit 5S ribosomal RNA [K01981]
130817213: large subunit 5S ribosomal RNA [K01981]
130817214: large subunit 5S ribosomal RNA [K01981]
130817215: large subunit 5S ribosomal RNA [K01981]
130817216: large subunit 5S ribosomal RNA [K01981]
130817217: large subunit 5S ribosomal RNA [K01981]
130817218: large subunit 5S ribosomal RNA [K01981]
130817220: large subunit 5S ribosomal RNA [K01981]
130817221: large subunit 5S ribosomal RNA [K01981]
130817222: large subunit 5S ribosomal RNA [K01981]
130817223: large subunit 5S ribosomal RNA [K01981]
130817224: large subunit 5S ribosomal RNA [K01981]
130817225: large subunit 5S ribosomal RNA [K01981]
130817226: large subunit 5S ribosomal RNA [K01981]
130817227: large subunit 5S ribosomal RNA [K01981]
130817228: large subunit 5S ribosomal RNA [K01981]
130817229: large subunit 5S ribosomal RNA [K01981]
130817230: large subunit 5S ribosomal RNA [K01981]
130817231: large subunit 5S ribosomal RNA [K01981]
130817232: large subunit 5S ribosomal RNA [K01981]
130817233: large subunit 5S ribosomal RNA [K01981]
130817234: large subunit 5S ribosomal RNA [K01981]
130817236: large subunit 5S ribosomal RNA [K01981]
130817237: large subunit 5S ribosomal RNA [K01981]
130817238: large subunit 5S ribosomal RNA [K01981]
130817239: large subunit 5S ribosomal RNA [K01981]
130817240: large subunit 5S ribosomal RNA [K01981]
130817241: large subunit 5S ribosomal RNA [K01981]
130817242: large subunit 5S ribosomal RNA [K01981]
130817243: large subunit 5S ribosomal RNA [K01981]
130817244: large subunit 5S ribosomal RNA [K01981]
130817245: large subunit 5S ribosomal RNA [K01981]
130817246: large subunit 5S ribosomal RNA [K01981]
130817357: 60S ribosomal protein L18-2-like [K02883]
130817444: 60S ribosomal protein L35-like [K02918]
130817568: 50S ribosomal protein L13, chloroplastic [K02871]
130817632: 40S ribosomal protein S15a-2-like [K02957]
130817645: 30S ribosomal protein S10 alpha, chloroplastic-like isoform X1 [K02946]
130817679: 60S acidic ribosomal protein P1-like [K02942]
130817812: 60S ribosomal protein L31-like [K02910]
130817825: 60S ribosomal protein L22-3-like [K02891]
130817831: 60S ribosomal protein L22-3-like [K02891]
130818009: 40S ribosomal protein S19-2-like [K02966]
130818065: 60S ribosomal protein L19-1-like [K02885]
130818093: uncharacterized protein LOC130818093 [K17427]
130818104: 40S ribosomal protein S3a [K02984]
130818115: 40S ribosomal protein S26-3 [K02976]
130818136: 40S ribosomal protein S17-like [K02962]
130818157: 60S ribosomal protein L19-1-like [K02885]
130818169: 60S ribosomal protein L44 [K02929]
130818180: 60S ribosomal protein L7-2 [K02937]
130818365: 40S ribosomal protein S8-like [K02995]
130818518: 60S ribosomal protein L8-1 [K02938]
130818765: uncharacterized protein LOC130818765 [K02876]
130818815: 50S ribosomal protein L2, chloroplastic [K02886]
130818831: 30S ribosomal protein S3, chloroplastic [K02982]
130818837: uncharacterized protein LOC130818837 isoform X1 [K02871]
130818839: 50S ribosomal protein L22, chloroplastic-like [K02890]
130818846: 30S ribosomal protein S11, chloroplastic [K02948]
130818854: 30S ribosomal protein S8, chloroplastic [K02994]
130818856: 40S ribosomal protein S30 [K02983]
130818864: 50S ribosomal protein L14, chloroplastic [K02874]
130818938: uncharacterized protein LOC130818938 [K17426]
130818969: 60S ribosomal protein L36-2-like [K02920]
130818992: large subunit 5S ribosomal RNA [K01981]
130818993: large subunit 5S ribosomal RNA [K01981]
130818994: large subunit 5S ribosomal RNA [K01981]
130818995: large subunit 5S ribosomal RNA [K01981]
130818996: large subunit 5S ribosomal RNA [K01981]
130818997: large subunit 5S ribosomal RNA [K01981]
130818998: large subunit 5S ribosomal RNA [K01981]
130819000: large subunit 5S ribosomal RNA [K01981]
130819001: large subunit 5S ribosomal RNA [K01981]
130819002: large subunit 5S ribosomal RNA [K01981]
130819003: large subunit 5S ribosomal RNA [K01981]
130819004: large subunit 5S ribosomal RNA [K01981]
130819005: large subunit 5S ribosomal RNA [K01981]
130819006: large subunit 5S ribosomal RNA [K01981]
130819007: large subunit 5S ribosomal RNA [K01981]
130819008: large subunit 5S ribosomal RNA [K01981]
130819009: large subunit 5S ribosomal RNA [K01981]
130819010: large subunit 5S ribosomal RNA [K01981]
130819011: large subunit 5S ribosomal RNA [K01981]
130819012: large subunit 5S ribosomal RNA [K01981]
130819013: large subunit 5S ribosomal RNA [K01981]
130819014: large subunit 5S ribosomal RNA [K01981]
130819016: large subunit 5S ribosomal RNA [K01981]
130819017: large subunit 5S ribosomal RNA [K01981]
130819018: large subunit 5S ribosomal RNA [K01981]
130819019: large subunit 5S ribosomal RNA [K01981]
130819020: large subunit 5S ribosomal RNA [K01981]
130819021: large subunit 5S ribosomal RNA [K01981]
130819022: large subunit 5S ribosomal RNA [K01981]
130819023: large subunit 5S ribosomal RNA [K01981]
130819024: large subunit 5S ribosomal RNA [K01981]
130819025: large subunit 5S ribosomal RNA [K01981]
130819026: large subunit 5S ribosomal RNA [K01981]
130819027: large subunit 5S ribosomal RNA [K01981]
130819028: large subunit 5S ribosomal RNA [K01981]
130819029: large subunit 5S ribosomal RNA [K01981]
130819030: large subunit 5S ribosomal RNA [K01981]
130819031: large subunit 5S ribosomal RNA [K01981]
130819032: large subunit 5S ribosomal RNA [K01981]
130819033: large subunit 5S ribosomal RNA [K01981]
130819034: large subunit 5S ribosomal RNA [K01981]
130819035: large subunit 5S ribosomal RNA [K01981]
130819036: large subunit 5S ribosomal RNA [K01981]
130819037: large subunit 5S ribosomal RNA [K01981]
130819038: large subunit 5S ribosomal RNA [K01981]
130819039: large subunit 5S ribosomal RNA [K01981]
130819040: large subunit 5S ribosomal RNA [K01981]
130819042: large subunit 5S ribosomal RNA [K01981]
130819043: large subunit 5S ribosomal RNA [K01981]
130819044: large subunit 5S ribosomal RNA [K01981]
130819045: large subunit 5S ribosomal RNA [K01981]
130819046: large subunit 5S ribosomal RNA [K01981]
130819047: large subunit 5S ribosomal RNA [K01981]
130819048: large subunit 5S ribosomal RNA [K01981]
130819049: large subunit 5S ribosomal RNA [K01981]
130819050: large subunit 5S ribosomal RNA [K01981]
130819051: large subunit 5S ribosomal RNA [K01981]
130819052: large subunit 5S ribosomal RNA [K01981]
130819053: large subunit 5S ribosomal RNA [K01981]
130819054: large subunit 5S ribosomal RNA [K01981]
130819055: large subunit 5S ribosomal RNA [K01981]
130819056: large subunit 5S ribosomal RNA [K01981]
130819058: large subunit 5S ribosomal RNA [K01981]
130819059: large subunit 5S ribosomal RNA [K01981]
130819060: large subunit 5S ribosomal RNA [K01981]
130819061: large subunit 5S ribosomal RNA [K01981]
130819062: large subunit 5S ribosomal RNA [K01981]
130819063: large subunit 5S ribosomal RNA [K01981]
130819064: large subunit 5S ribosomal RNA [K01981]
130819065: large subunit 5S ribosomal RNA [K01981]
130819066: large subunit 5S ribosomal RNA [K01981]
130819067: large subunit 5S ribosomal RNA [K01981]
130819068: large subunit 5S ribosomal RNA [K01981]
130819069: large subunit 5S ribosomal RNA [K01981]
130819070: large subunit 5S ribosomal RNA [K01981]
130819071: large subunit 5S ribosomal RNA [K01981]
130819072: large subunit 5S ribosomal RNA [K01981]
130819074: large subunit 5S ribosomal RNA [K01981]
130819075: large subunit 5S ribosomal RNA [K01981]
130819076: large subunit 5S ribosomal RNA [K01981]
130819077: large subunit 5S ribosomal RNA [K01981]
130819078: large subunit 5S ribosomal RNA [K01981]
130819079: large subunit 5S ribosomal RNA [K01981]
130819080: large subunit 5S ribosomal RNA [K01981]
130819081: large subunit 5S ribosomal RNA [K01981]
130819082: large subunit 5S ribosomal RNA [K01981]
130819083: large subunit 5S ribosomal RNA [K01981]
130819084: large subunit 5S ribosomal RNA [K01981]
130819085: large subunit 5S ribosomal RNA [K01981]
130819086: large subunit 5S ribosomal RNA [K01981]
130819087: large subunit 5S ribosomal RNA [K01981]
130819088: large subunit 5S ribosomal RNA [K01981]
130819090: large subunit 5S ribosomal RNA [K01981]
130819091: large subunit 5S ribosomal RNA [K01981]
130819092: large subunit 5S ribosomal RNA [K01981]
130819093: large subunit 5S ribosomal RNA [K01981]
130819094: large subunit 5S ribosomal RNA [K01981]
130819096: large subunit 5S ribosomal RNA [K01981]
130819097: large subunit 5S ribosomal RNA [K01981]
130819098: large subunit 5S ribosomal RNA [K01981]
130819099: large subunit 5S ribosomal RNA [K01981]
130819100: large subunit 5S ribosomal RNA [K01981]
130819101: large subunit 5S ribosomal RNA [K01981]
130819102: large subunit 5S ribosomal RNA [K01981]
130819103: large subunit 5S ribosomal RNA [K01981]
130819104: large subunit 5S ribosomal RNA [K01981]
130819105: large subunit 5S ribosomal RNA [K01981]
130819107: large subunit 5S ribosomal RNA [K01981]
130819108: large subunit 5S ribosomal RNA [K01981]
130819109: large subunit 5S ribosomal RNA [K01981]
130819110: large subunit 5S ribosomal RNA [K01981]
130819111: large subunit 5S ribosomal RNA [K01981]
130819112: large subunit 5S ribosomal RNA [K01981]
130819113: large subunit 5S ribosomal RNA [K01981]
130819114: large subunit 5S ribosomal RNA [K01981]
130819115: large subunit 5S ribosomal RNA [K01981]
130819116: large subunit 5S ribosomal RNA [K01981]
130819117: large subunit 5S ribosomal RNA [K01981]
130819118: large subunit 5S ribosomal RNA [K01981]
130819119: large subunit 5S ribosomal RNA [K01981]
130819120: large subunit 5S ribosomal RNA [K01981]
130819121: large subunit 5S ribosomal RNA [K01981]
130819123: large subunit 5S ribosomal RNA [K01981]
130819124: large subunit 5S ribosomal RNA [K01981]
130819125: large subunit 5S ribosomal RNA [K01981]
130819126: large subunit 5S ribosomal RNA [K01981]
130819127: large subunit 5S ribosomal RNA [K01981]
130819128: large subunit 5S ribosomal RNA [K01981]
130819129: large subunit 5S ribosomal RNA [K01981]
130819130: large subunit 5S ribosomal RNA [K01981]
130819131: large subunit 5S ribosomal RNA [K01981]
130819132: large subunit 5S ribosomal RNA [K01981]
130819133: large subunit 5S ribosomal RNA [K01981]
130819134: large subunit 5S ribosomal RNA [K01981]
130819135: large subunit 5S ribosomal RNA [K01981]
130819136: large subunit 5S ribosomal RNA [K01981]
130819137: large subunit 5S ribosomal RNA [K01981]
130819138: large subunit 5S ribosomal RNA [K01981]
130819139: large subunit 5S ribosomal RNA [K01981]
130819140: large subunit 5S ribosomal RNA [K01981]
130819141: large subunit 5S ribosomal RNA [K01981]
130819142: large subunit 5S ribosomal RNA [K01981]
130819143: large subunit 5S ribosomal RNA [K01981]
130819144: large subunit 5S ribosomal RNA [K01981]
130819145: large subunit 5S ribosomal RNA [K01981]
130819146: large subunit 5S ribosomal RNA [K01981]
130819147: large subunit 5S ribosomal RNA [K01981]
130819148: large subunit 5S ribosomal RNA [K01981]
130819149: large subunit 5S ribosomal RNA [K01981]
130819150: large subunit 5S ribosomal RNA [K01981]
130819151: large subunit 5S ribosomal RNA [K01981]
130819152: large subunit 5S ribosomal RNA [K01981]
130819153: large subunit 5S ribosomal RNA [K01981]
130819154: large subunit 5S ribosomal RNA [K01981]
130819155: large subunit 5S ribosomal RNA [K01981]
130819156: large subunit 5S ribosomal RNA [K01981]
130819157: large subunit 5S ribosomal RNA [K01981]
130819158: large subunit 5S ribosomal RNA [K01981]
130819159: large subunit 5S ribosomal RNA [K01981]
130819160: large subunit 5S ribosomal RNA [K01981]
130819161: large subunit 5S ribosomal RNA [K01981]
130819162: large subunit 5S ribosomal RNA [K01981]
130819163: large subunit 5S ribosomal RNA [K01981]
130819164: large subunit 5S ribosomal RNA [K01981]
130819165: large subunit 5S ribosomal RNA [K01981]
130819166: large subunit 5S ribosomal RNA [K01981]
130819167: large subunit 5S ribosomal RNA [K01981]
130819168: large subunit 5S ribosomal RNA [K01981]
130819169: large subunit 5S ribosomal RNA [K01981]
130819170: large subunit 5S ribosomal RNA [K01981]
130819171: large subunit 5S ribosomal RNA [K01981]
130819172: large subunit 5S ribosomal RNA [K01981]
130819173: large subunit 5S ribosomal RNA [K01981]
130819174: large subunit 5S ribosomal RNA [K01981]
130819175: large subunit 5S ribosomal RNA [K01981]
130819176: large subunit 5S ribosomal RNA [K01981]
130819177: large subunit 5S ribosomal RNA [K01981]
130819179: large subunit 5S ribosomal RNA [K01981]
130819180: large subunit 5S ribosomal RNA [K01981]
130819181: large subunit 5S ribosomal RNA [K01981]
130819182: large subunit 5S ribosomal RNA [K01981]

The pathway described above: Ribosome - Amaranthus tricolor (tampala)
KEGG pathway atri03010
